Transport, Outer Membrane Porin in Lactobacillus fuchuensis DSM 14340 JCM 11249
Subsystem of EMBL GEMs Lactobacillus fuchuensis DSM 14340 JCM 11249, a genome-scale metabolic model of Lactobacillus fuchuensis DSM 14340 JCM 11249. It holds 20 reactions.
The model file names no subsystems; reactions are grouped by the subsystem or pathway that their identifiers have in BiGG, VMH, KEGG or MetaCyc, so a group may be only a fragment of its pathway.

reaction | equation | compartment | EC | gene rule | PMID
L-alanine transport via diffusion (extracellular to periplasm) | L-Alanine [extracellular space] <=> L-Alanine [periplasm] | several | - | - | -
L-arabinose transport via diffusion (extracellular to periplasm) | L-Arabinose [extracellular space] <=> L-Arabinose [periplasm] | several | - | - | -
L-aspartate transport via diffusion (extracellular to periplasm) | L-Aspartate [extracellular space] <=> L-Aspartate [periplasm] | several | - | - | -
Beta-alanine transport via diffusion (extracellular to periplasm) | Beta-Alanine [extracellular space] <=> Beta-Alanine [periplasm] | several | - | - | -
Chloride (Cl-1) transport via diffusion (extracellular to periplasm) | Chloride [extracellular space] <=> Chloride [periplasm] | several | - | - | -
L-carnitine transport via diffusion (extracellular to periplasm) | L-Carnitine [extracellular space] <=> L-Carnitine [periplasm] | several | - | - | -
D-Alanine transport via diffusion (extracellular to periplasm) | D-Alanine [extracellular space] <=> D-Alanine [periplasm] | several | - | - | -
D-serine transport via diffusion (extracellular to periplasm) | D-Serine [extracellular space] <=> D-Serine [periplasm] | several | - | - | -
Formaldehyde transport via diffusion (extracellular to periplasm) | Formaldehyde [extracellular space] <=> Formaldehyde [periplasm] | several | - | - | -
Glycerophoglycerol transport via diffusion (extracellular to periplasm) | Glycerophosphoglycerol [extracellular space] <=> Glycerophosphoglycerol [periplasm] | several | - | - | -
Glycine transport via diffusion (extracellular to periplasm) | Glycine [extracellular space] <=> Glycine [periplasm] | several | - | - | -
Glutathione transport via diffusion (extracellular to periplasm) | Reduced glutathione [extracellular space] <=> Reduced glutathione [periplasm] | several | - | - | -
H2O transport via diffusion (extracellular to periplasm) | H2O [extracellular space] <=> H2O [periplasm] | several | - | none (spontaneous) | -
Citrate transport via diffusion extracellular to periplasm | Isocitrate [extracellular space] <=> Isocitrate [periplasm] | several | - | - | -
Potassium transport via diffusion (extracellular to periplasm) | Potassium [extracellular space] <=> Potassium [periplasm] | several | - | - | -
L-lysine transport via diffusion (extracellular to periplasm) | L-Lysine [extracellular space] <=> L-Lysine [periplasm] | several | - | - | -
Magnesium (Mg+2) transport via diffusion (extracellular to periplasm) | Magnesium [extracellular space] <=> Magnesium [periplasm] | several | - | - | -
Ammonia transport via diffusion (extracellular to periplasm) | Ammonium [extracellular space] <=> Ammonium [periplasm] | several | - | none (spontaneous) | -
Salicin transport transport via diffusion extracellular to periplasm | Salicin [extracellular space] <=> Salicin [periplasm] | several | - | - | -
L-valine transport via diffusion (extracellular to periplasm) | L-Valine [extracellular space] <=> L-Valine [periplasm] | several | - | - | -